Organism: Citrus clementina
Source: MapMan bin assignment (PLAZA 5.0)

Component (2):
- LOC18047931 (double-stranded RNA-binding protein 4)
- LOC18051492 (double-stranded RNA-binding protein 4)

Component (2):
LOC18035986 LOC18054308

MapMan bin: RNA processing > mRNA silencing > transacting siRNA pathway > DRB4-DRB7.1 dsRNA-binding regulator complex
Identifier: 16.9.1.4
Parent bin: RNA processing > mRNA silencing > transacting siRNA pathway
Child terms with annotated genes: RNA processing > mRNA silencing > transacting siRNA pathway > DRB4-DRB7.1 dsRNA-binding regulator complex > component DRB4 (2); RNA processing > mRNA silencing > transacting siRNA pathway > DRB4-DRB7.1 dsRNA-binding regulator complex > component DRB7 (2)
